Pathway: Mismatch repair - Paenibacillus peoriae
KEGG pathway ppeo03430
Organism: Paenibacillus peoriae (Prokaryotes > Bacteria > Bacilli > Paenibacillus)
The steps and any description are KEGG's general ones. This genome's genes are matched to them by orthology.
Class: Genetic Information Processing > Replication and repair

DNA mismatch repair (MMR) is a highly conserved biological pathway that plays a key role in maintaining genomic stability. MMR corrects DNA mismatches generated during DNA replication, thereby preventing mutations from becoming permanent in dividing cells. MMR also suppresses homologous recombination and was recently shown to play a role in DNA damage signaling. Defects in MMR are associated with genome-wide instability, predisposition to certain types of cancer including HNPCC, resistance to certain chemotherapeutic agents, and abnormalities in meiosis and sterility in mammalian systems. The Escherichia coli MMR pathway has been extensively studied and is well characterized. In E. coli, the mismatch-activated MutS-MutL-ATP complex licenses MutH to incise the nearest unmethylated GATC sequence. UvrD and an exonuclease generate a gap. This gap is filled by pol III and DNA ligase. The GATC sites are then methylated by Dam. Several human MMR proteins have been identified based on their homology to E. coli MMR proteins. These include human homologs of MutS and MutL. Although E. coli MutS and MutL proteins are homodimers, human MutS and MutL homologs are heterodimers. The role of hemimethylated dGATC sites as a signal for strand discrimination is not conserved from E. coli to human. Human MMR is presumed to be nick-directed in vivo, and is thought to discriminate daughter and template strands using a strand-specific nick.

Genes:
* ABE82_14355: DNA mismatch repair protein MutS [K03555]
* ABE82_07610: recombination and DNA strand exchange inhibitor protein [K07456]
* ABE82_13690: DNA mismatch repair protein MutS [K07456]
* ABE82_14350: DNA mismatch repair protein MutL [K03572]
* ABE82_02775: ATP-dependent DNA helicase UvrD [K03657; EC 5.6.2.4]
* ABE82_18300: hypothetical protein [K03657; EC 5.6.2.4]
* ABE82_22735: ATP-dependent DNA helicase PcrA [K03657; EC 5.6.2.4]
* ABE82_09525: helicase [K03657; EC 5.6.2.4]
* ABE82_19050: helicase UvrD [K03657; EC 5.6.2.4]
* ABE82_09990: hypothetical protein [K03657; EC 5.6.2.4]
* ABE82_15485: exodeoxyribonuclease VII large subunit [K03601; EC 3.1.11.6]
* ABE82_15480: exodeoxyribonuclease VII small subunit [K03602; EC 3.1.11.6]
* ABE82_19110: single-stranded DNA exonuclease [K07462; EC 3.1.-.-]
* ABE82_25840: single-stranded DNA-binding protein [K03111]
* ABE82_08365: DNA polymerase III subunit alpha [K02337; EC 2.7.7.7]
* polC (ABE82_10345): DNA polymerase III PolC [K03763; EC 2.7.7.7]
* ABE82_00015: DNA polymerase III subunit beta [K02338; EC 2.7.7.7]
* ABE82_26645: hypothetical protein [K02338; EC 2.7.7.7]
* ABE82_00730: DNA polymerase III subunit gamma/tau [K02343; EC 2.7.7.7]
* ABE82_17170: DNA polymerase III subunit delta [K02340; EC 2.7.7.7]
* ABE82_00105: ATPase [K02341; EC 2.7.7.7]
* ABE82_09125: DNA polymerase III subunit epsilon [K02342; EC 2.7.7.7]
* ABE82_22730: NAD-dependent DNA ligase LigA [K01972; EC 6.5.1.2]
* ABE82_26445: hypothetical protein [K06223; EC 2.1.1.72]
